EMBL GEMs Corynebacterium kutscheri DSM 20755: Reactions with no subsystem
Organism: Corynebacterium kutscheri DSM 20755
8 reactions and 5 genes.

reaction | equation | compartment | EC | gene rule | PMID
NAD(P)H-flavin oxidoreductase | Reduced FMN + NADP+ => FMN + H+ + NADPH | cytosol | 1.5.1.39 | WP_046439795.1 | -
Acetohydroxy acid isomeroreductase | (S)-2-Acetolactate + H+ + NADPH => (R)-2,3-Dihydroxy-3-methylbutanoate + NADP+ | cytosol | 1.1.1.86 | WP_046439149.1 | -
3-ketoacyl-CoA thiolase | 3-Oxooctanoyl-CoA + CoA => Acetyl-CoA + Hexanoyl-CoA (n-C6:0CoA) | cytosol | 2.3.1.9 | - | -
Nicotinate phosphoribosyltransferase | Nicotinate D-ribonucleotide + Diphosphate <=> H+ + Nicotinate + 5-Phospho-alpha-D-ribose 1-diphosphate | cytosol | - | WP_046438957.1 | -
Phosphoglycerate mutase | 3-Phospho-D-glycerate <=> D-Glycerate 2-phosphate | cytosol | 5.4.2.12 | WP_046439026.1 | -
PPGKr | D-Glucose 6-phosphate + H2O => D-Glucose + Phosphate | cytosol | 3.1.3.9 | WP_046439622.1 | -
SCYSSL | 2 Reduced glutathione + S-Sulfo-L-cysteine <=> L-Cysteine + Oxidized glutathione + H+ + Sulfite | cytosol | - | - | -
Biomass reaction | 0.000215957 10-Formyltetrahydrofolate + 0.497466 L-Alanine + 0.000215957 S-Adenosyl-L-methionine + 0.286451 L-Arginine + 0.233442 L-Asparagine + 0.233442 L-Aspartate + 52.4155 ATP + 0.00504062 Calcium + 0.00504062 Chloride + 0.000557809 CoA + 9.68419e-05 Co2+ + 0.129292 CTP + 0.000686609 Cu2+ + 0.0886878 L-Cysteine + 0.0253397 DATP + 0.0261638 DCTP + 0.0261638 DGTP + 0.0253397 DTTP + 0.000215957 FAD + 0.00650293 Fe2+ + 0.00756142 Fe3+ + 0.254849 L-Glutamine + 0.254849 L-Glutamate + 0.59329 Glycine + 0.208303 GTP + 47.0666 H2O + 0.0917461 L-Histidine + 0.281354 L-Isoleucine + 0.189029 Potassium + 0.436303 L-Leucine + 0.332324 L-Lysine + 0.148832 L-Methionine + 0.00840103 Magnesium + 0.000215957 5,10-Methylenetetrahydrofolate + 0.000669178 Mn2+ + 9.68419e-05 Menaquinol 8 + 0.00177318 NAD+ + 0.000432883 NADP+ + 0.179414 L-Phenylalanine + 0.214074 L-Proline + 0.000215957 Pyridoxal 5'-phosphate + 0.000215957 Riboflavin + 0.208977 L-Serine + 0.004201 Sulfate + 0.000215957 5,6,7,8-Tetrahydrofolate + 0.000215957 Thiamine diphosphate + 0.245675 L-Threonine + 0.0550478 L-Tryptophan + 0.133541 L-Tyrosine + 0.0968419 Undecaprenyl-diphospho-N-acetylmuramoyl-(N-acetylglucosamine)-L-ala-D-glu-meso-2,6-diaminopimeloyl-D-ala-D-ala + 0.139553 UTP + 0.409798 L-Valine + 0.000330231 Zinc => 52.2462 ADP + 52.2462 H+ + 52.242 Phosphate + 0.749462 Diphosphate | cytosol | - | - | -